Organism: Rubripirellula lacrimiformis K22.7, genome GCF_007741535.1 (Planctomycetota); 9 of 12 orthologous groups of one pathway present.

- AtpA, FoF1-type ATP synthase, alpha subunit (COG0056; EC 7.1.2.2): K227x_RS10255 (WP_145169406.1, 507 aa), K227x_RS24880 (WP_145174349.1, 522 aa)
- AtpD, FoF1-type ATP synthase, beta subunit (COG0055; EC 7.1.2.2): K227x_RS10245 (WP_145169404.1, 485 aa), K227x_RS24845 (WP_145174331.1, 489 aa)
- AtpG, FoF1-type ATP synthase, gamma subunit (COG0224; EC 7.1.2.2): K227x_RS10250 (WP_145169405.1, 295 aa), K227x_RS24885 (WP_145174352.1, 294 aa)
- AtpH, FoF1-type ATP synthase, delta subunit (COG0712; EC 7.1.2.2): K227x_RS10260 (WP_145169407.1, 209 aa)
- AtpC, FoF1-type ATP synthase, epsilon subunit (COG0355; EC 7.1.2.2): K227x_RS10240 (WP_145169403.1, 129 aa), K227x_RS24850 (WP_246146209.1, 135 aa)
- AtpB, FoF1-type ATP synthase, membrane subunit a (COG0356; EC 7.1.2.2): K227x_RS10275 (WP_145169409.1, 340 aa), K227x_RS24865 (WP_145174340.1, 234 aa)
- AtpF, FoF1-type ATP synthase, membrane subunit b or b' (COG0711; EC 7.1.2.2): K227x_RS10265 (WP_145177654.1, 251 aa), K227x_RS24875 (WP_145174346.1, 265 aa)
- AtpE, FoF1-type ATP synthase, membrane subunit c/Archaeal/vacuolar-type H+-ATPase, subunit K (COG0636; EC 7.1.2.2): K227x_RS10270 (WP_145169408.1, 83 aa), K227x_RS24870 (WP_145174343.1, 93 aa)
- AtpR, Na+-translocating membrane ATPase (N-ATPase) assembly subunit AtpR (COG5757; EC 7.1.2.2): K227x_RS24860 (WP_145174337.1, 107 aa)
Not found in this genome: AtpI (COG3312), AtpZ (COG5336), Atp1 (COG5756)

Pathway or system: FoF1-type ATP synthase.
